Organism: Homo sapiens
Evidence: text mining, prediction, high-throughput screens or automatic expansion of pathway diagrams; not curated as such by hand

Text-mined or predicted regulation:
Transcription factors without a cited paper, each regulates transcription of [this gene product]: ETS1, FOS, MITF, STAT1, TFAP2C [PAZAR, DoRothEA confidence D]; IRF3 [ReMap, DoRothEA confidence D]; PBX3 [ENCODE-proximal]

Target: RPL36AL
Identifier: Q969Q0
Protein name: Ribosomal protein eL42-like